Pentose phosphate pathway in Caldithrix abyssi DSM 13497 LF13

Genome GCF_001886815.1 (Other_Bacteria); 5 of 8 orthologous groups present.

- Pgl, 6-phosphogluconolactonase (COG0363; EC 3.1.1.31): Cabys_RS06275 (WP_006929379.1, 270 aa), Cabys_RS10065 (WP_006930243.1, 785 aa)
- Rpe, Ribulose-5-phosphate 3-epimerase (COG0036; EC 5.1.3.1): Cabys_RS12980 (WP_006926520.1, 223 aa)
- RpiB, Ribose 5-phosphate isomerase B (COG0698; EC 5.3.1.6): Cabys_RS10470 (WP_006930376.1, 209 aa), Cabys_RS19525 (WP_006927624.1, 146 aa)
- TktA, Transketolase (COG0021; EC 2.2.1.1): Cabys_RS07255 (WP_006929615.1, 671 aa)
- TalB, Transaldolase (COG0176; EC 2.2.1.2): Cabys_RS07270 (WP_006929618.1, 215 aa), Cabys_RS07275 (WP_006929619.1, 215 aa)
Not found in this genome: Zwf (COG0364), Gnd (COG0362), RpiA (COG0120)
